# Pantothenate and CoA biosynthesis - Gluconobacter japonicus
KEGG pathway gjo00770
Organism: Gluconobacter japonicus (Prokaryotes > Bacteria > Alphaproteobacteria > Gluconobacter)
Derived from the reference map by orthology, which does not show that the pathway is active here.
Only part of this genome's gene assignments is listed here.
Class: Metabolism > Metabolism of cofactors and vitamins

[Reactions]
  Pantetheine 4'-phosphate <=> Dephospho-CoA. ATP + Pantetheine 4'-phosphate <=> Diphosphate + Dephospho-CoA (R03035, EC 2.7.7.3). Catalysed by pantetheine-phosphate adenylyltransferase: coaD (ACQW08_13305).
  Pantetheine 4'-phosphate <=> Dephospho-CoA. Dephospho-CoA + H2O <=> Pantetheine 4'-phosphate + AMP (R03036, EC 3.6.1.9). Catalysed by nucleoside triphosphate diphosphatase: mazG (ACQW08_00800).
  Pyruvate => (S)-2-Acetolactate. (S)-2-Acetolactate + CO2 <=> 2 Pyruvate (R00226, EC 2.2.1.6). Catalysed by acetolactate synthase I/III small subunit: ilvN (ACQW08_12360).
